Organism: Nicotiana tabacum
Source: PlantRegMap

Genes with the motif in their promoter (995):
cob, LOC107759039, LOC107759048, LOC107759255, LOC107759321, LOC107759556, LOC107759605, LOC107759694, LOC107760098, LOC107760111, LOC107760167, LOC107760264, LOC107760310, LOC107760323, LOC107760405, LOC107760458, LOC107760478, LOC107760689, LOC107760711, LOC107760734, LOC107760821, LOC107760984, LOC107761041, LOC107761075, LOC107761101,
LOC107761106, LOC107761118, LOC107761221, LOC107761445, LOC107761481, LOC107761539, LOC107761817, LOC107761823, LOC107761826, LOC107761854, LOC107762143, LOC107762235, LOC107762480, LOC107762625, LOC107762769, LOC107762820, LOC107762885, LOC107763013, LOC107763089, LOC107763100, LOC107763210, LOC107763340, LOC107763793, LOC107763861, LOC107763872,
LOC107763901, LOC107763959, LOC107764047, LOC107764119, LOC107764157, LOC107764355, LOC107764549, LOC107764776, LOC107764796, LOC107764872, LOC107765023, LOC107765166, LOC107765285, LOC107765308, LOC107765407, LOC107765417, LOC107765502, LOC107765597, LOC107765635, LOC107765884, LOC107765926, LOC107765985, LOC107766184, LOC107766240, LOC107766401,
LOC107766482, LOC107766512, LOC107766514, LOC107766556, LOC107766613, LOC107766630, LOC107766753, LOC107767010, LOC107767049, LOC107767078, LOC107767164, LOC107767176, LOC107767228, LOC107767282, LOC107767513, LOC107767517, LOC107767665, LOC107767713, LOC107767758, LOC107767770, LOC107767798, LOC107767830, LOC107767834, LOC107767851, LOC107767910,
LOC107768056, LOC107768122, LOC107768195, LOC107768261, LOC107768340, LOC107768373, LOC107768399, LOC107768410, LOC107768428, LOC107768434, LOC107768546, LOC107768586, LOC107768633, LOC107768723, LOC107768918, LOC107769118, LOC107769127, LOC107769187, LOC107769266, LOC107769530, LOC107769671, LOC107769705, LOC107769800, LOC107769817, LOC107769831,
LOC107769887, LOC107769906, LOC107769982, LOC107770019, LOC107770059, LOC107770114, LOC107770177, LOC107770201, LOC107770268, LOC107770342, LOC107770566, LOC107770578, LOC107770659, LOC107770827, LOC107770861, LOC107771022, LOC107771053, LOC107771137, LOC107771275, LOC107771307, LOC107771486, LOC107771534, LOC107771652, LOC107771673, LOC107771685,
LOC107771856, LOC107771893, LOC107771950, LOC107772033, LOC107772048, LOC107772081, LOC107772086, LOC107772145, LOC107772175, LOC107772221, LOC107772226, LOC107772245, LOC107772373, LOC107772380, LOC107772716, LOC107772803, LOC107772954, LOC107772978, LOC107773073, LOC107773179, LOC107773301, LOC107773307, LOC107773344, LOC107773365, LOC107773422,
LOC107773591, LOC107773870, LOC107773878, LOC107773918, LOC107773921, LOC107773975, LOC107774046, LOC107774165, LOC107774368, LOC107774380, LOC107774538, LOC107774539, LOC107774547, LOC107774850, LOC107774964, LOC107775132, LOC107775170, LOC107775237, LOC107775369, LOC107775388, LOC107775661, LOC107775693, LOC107775696, LOC107775785, LOC107775794,
LOC107775802, LOC107775906, LOC107775920, LOC107775921, LOC107775989, LOC107776066, LOC107776075, LOC107776093, LOC107776233, LOC107776355, LOC107776428, LOC107776571, LOC107776599, LOC107776611, LOC107776622, LOC107776778, LOC107776789, LOC107776815, LOC107776844, LOC107776889, LOC107776912, LOC107776928, LOC107777052, LOC107777058, LOC107777126,
LOC107777194, LOC107777344, LOC107777524, LOC107777541, LOC107777765, LOC107777791, LOC107777829, LOC107777960, LOC107778136, LOC107778203, LOC107778289, LOC107778314, LOC107778356, LOC107778390, LOC107778408, LOC107778413, LOC107778441, LOC107778594, LOC107778642, LOC107778823, LOC107778887, LOC107778896, LOC107778897, LOC107778954, LOC107779187,
LOC107779190, LOC107779309, LOC107779376, LOC107779377, LOC107779388, LOC107779405, LOC107779595, LOC107779602, LOC107779679, LOC107779697, LOC107780046, LOC107780121, LOC107780360, LOC107780403, LOC107780427, LOC107780504, LOC107780518, LOC107780621, LOC107780633, LOC107780648, LOC107780653, LOC107780700, LOC107780731, LOC107780858, LOC107780892,
LOC107781011, LOC107781087, LOC107781107, LOC107781150, LOC107781189, LOC107781370, LOC107781390, LOC107781451, LOC107781518, LOC107781553, LOC107781577, LOC107781596, LOC107781666, LOC107781686, LOC107781767, LOC107781844, LOC107781873, LOC107781928, LOC107782110, LOC107782138, LOC107782186, LOC107782205, LOC107782229, LOC107782238, LOC107782384,
LOC107782396, LOC107782480, LOC107782505, LOC107782560, LOC107782603, LOC107782657, LOC107782718, LOC107782738, LOC107782874, LOC107782888, LOC107783036, LOC107783085, LOC107783213, LOC107783242, LOC107783342, LOC107783476, LOC107783553, LOC107783617, LOC107783661, LOC107783831, LOC107783856, LOC107784061, LOC107784071, LOC107784083, LOC107784094,
LOC107784164, LOC107784192, LOC107784232, LOC107784332, LOC107784448, LOC107784461, LOC107784548, LOC107784580, LOC107784701, LOC107784818, LOC107784875, LOC107784879, LOC107784895, LOC107784951, LOC107784998, LOC107785232, LOC107785265, LOC107785343, LOC107785363, LOC107785522, LOC107785596, LOC107785618, LOC107785652, LOC107785676, LOC107785713,
LOC107785748, LOC107785796, LOC107785816, LOC107786082, LOC107786161, LOC107786304, LOC107786463, LOC107786524, LOC107786543, LOC107786760, LOC107786815, LOC107786823, LOC107786893, LOC107787052, LOC107787235, LOC107787279, LOC107787352, LOC107787422, LOC107787446, LOC107787492, LOC107787706, LOC107787716, LOC107787760, LOC107787773, LOC107787895,
LOC107787914, LOC107787957, LOC107788060, LOC107788097, LOC107788119, LOC107788197, LOC107788282, LOC107788460, LOC107788496, LOC107788520, LOC107788710, LOC107788839, LOC107788950, LOC107789057, LOC107789128, LOC107789139, LOC107789153, LOC107789256, LOC107789320, LOC107789477, LOC107789607, LOC107789753, LOC107789754, LOC107789779, LOC107789905,
LOC107789923, LOC107790360, LOC107790407, LOC107790455, LOC107790496, LOC107790540, LOC107790568, LOC107790655, LOC107790730, LOC107790829, LOC107790833, LOC107790865, LOC107790890, LOC107790893, LOC107790918, LOC107790959, LOC107791202, LOC107791239, LOC107791331, LOC107791347, LOC107791375, LOC107791460, LOC107791510, LOC107791526, LOC107791643,
LOC107791716, LOC107791861, LOC107791873, LOC107791927, LOC107791987, LOC107792155, LOC107792229, LOC107792243, LOC107792330, LOC107792376, LOC107792403, LOC107792410, LOC107792543, LOC107792572, LOC107792646, LOC107792670, LOC107792678, LOC107792813, LOC107792824, LOC107792916, LOC107792922, LOC107792949, LOC107792955, LOC107792957, LOC107793198,
LOC107793276, LOC107793287, LOC107793427, LOC107793464, LOC107793494, LOC107793508, LOC107793544, LOC107793682, LOC107793684, LOC107793701, LOC107793755, LOC107793930, LOC107793950, LOC107794212, LOC107794293, LOC107794352, LOC107794419, LOC107794535, LOC107794766, LOC107794798, LOC107794828, LOC107794877, LOC107794978, LOC107795079, LOC107795086,
LOC107795129, LOC107795136, LOC107795309, LOC107795446, LOC107795447, LOC107795468, LOC107795521, LOC107795570, LOC107795631, LOC107795668, LOC107795901, LOC107795920, LOC107796002, LOC107796047, LOC107796113, LOC107796141, LOC107796180, LOC107796261, LOC107796450, LOC107796515, LOC107796686, LOC107796703, LOC107796751, LOC107796832, LOC107796875,
LOC107796892, LOC107797012, LOC107797026, LOC107797055, LOC107797091, LOC107797192, LOC107797208, LOC107797350, LOC107797474, LOC107797481, LOC107797593, LOC107797673, LOC107797713, LOC107797805, LOC107797886, LOC107797898, LOC107797943, LOC107798152, LOC107798176, LOC107798219, LOC107798248, LOC107798284, LOC107798605, LOC107798648, LOC107798673,
LOC107798834, LOC107798944, LOC107799077, LOC107799101, LOC107799158, LOC107799241, LOC107799347, LOC107799464, LOC107799477, LOC107799572, LOC107799576, LOC107799626, LOC107799765, LOC107799766, LOC107799917, LOC107799938, LOC107799996, LOC107800041, LOC107800184, LOC107800240, LOC107800448, LOC107800527, LOC107800570, LOC107800646, LOC107800708,
LOC107800725, LOC107800739, LOC107800907, LOC107801033, LOC107801067, LOC107801091, LOC107801134, LOC107801167, LOC107801421, LOC107801442, LOC107801509, LOC107801572, LOC107801687, LOC107801902, LOC107801919, LOC107801954, LOC107801985, LOC107801989, LOC107802063, LOC107802132, LOC107802163, LOC107802188, LOC107802193, LOC107802207, LOC107802402,
LOC107802423, LOC107802430, LOC107802432, LOC107802628, LOC107802671, LOC107802672, LOC107802769, LOC107802816, LOC107802992, LOC107803018, LOC107803038, LOC107803045, LOC107803112, LOC107803174, LOC107803344, LOC107803410, LOC107803430, LOC107803475, LOC107803544, LOC107803546, LOC107803557, LOC107803567, LOC107803583, LOC107803611, LOC107803761,
LOC107803782, LOC107803851, LOC107804080, LOC107804112, LOC107804180, LOC107804267, LOC107804326, LOC107804380, LOC107804464, LOC107804521, LOC107804547, LOC107804585, LOC107804586, LOC107804603, LOC107804664, LOC107804717, LOC107804758, LOC107804777, LOC107804781, LOC107804857, LOC107804879, LOC107804944, LOC107805073, LOC107805293, LOC107805324,
LOC107805374, LOC107805465, LOC107805468, LOC107805554, LOC107805596, LOC107805597, LOC107805634, LOC107805646, LOC107805688, LOC107805762, LOC107805766, LOC107805785, LOC107805792, LOC107806035, LOC107806107, LOC107806114, LOC107806199, LOC107806643, LOC107806729, LOC107806732, LOC107806869, LOC107806891, LOC107806894, LOC107806935, LOC107806978,
LOC107806996, LOC107807011, LOC107807097, LOC107807132, LOC107807163, LOC107807232, LOC107807289, LOC107807449, LOC107807561, LOC107807562, LOC107807852, LOC107807855, LOC107807995, LOC107808102, LOC107808170, LOC107808179, LOC107808434, LOC107808459, LOC107808460, LOC107808523, LOC107808541, LOC107808578, LOC107808580, LOC107808673, LOC107808676,
LOC107808686, LOC107808755, LOC107808759, LOC107808909, LOC107808944, LOC107809092, LOC107809160, LOC107809173, LOC107809288, LOC107809376, LOC107809387, LOC107809519, LOC107809538, LOC107809554, LOC107809605, LOC107809847, LOC107809887, LOC107810034, LOC107810073, LOC107810162, LOC107810291, LOC107810404, LOC107810441, LOC107810540, LOC107810546,
LOC107810672, LOC107810714, LOC107810740, LOC107810918, LOC107811087, LOC107811171, LOC107811178, LOC107811268, LOC107811311, LOC107811466, LOC107811481, LOC107811609, LOC107811808, LOC107811846, LOC107811871, LOC107811897, LOC107811900, LOC107811994, LOC107812215, LOC107812223, LOC107812299, LOC107812331, LOC107812375, LOC107812400, LOC107812486,
LOC107812498, LOC107812640, LOC107812758, LOC107812788, LOC107812874, LOC107812970, LOC107812976, LOC107813033, LOC107813042, LOC107813102, LOC107813187, LOC107813208, LOC107813277, LOC107813279, LOC107813354, LOC107813422, LOC107813568, LOC107813577, LOC107813647, LOC107813816, LOC107813842, LOC107813932, LOC107813952, LOC107813962, LOC107813968,
LOC107814066, LOC107814104, LOC107814367, LOC107814391, LOC107814576, LOC107814673, LOC107814907, LOC107814909, LOC107814968, LOC107815096, LOC107815214, LOC107815286, LOC107815298, LOC107815321, LOC107815381, LOC107815454, LOC107815488, LOC107815685, LOC107815728, LOC107815777, LOC107815842, LOC107816349, LOC107816429, LOC107816569, LOC107816617,
LOC107816780, LOC107817004, LOC107817100, LOC107817101, LOC107817139, LOC107817142, LOC107817329, LOC107817362, LOC107817404, LOC107817658, LOC107817975, LOC107818002, LOC107818075, LOC107818089, LOC107818111, LOC107818189, LOC107818324, LOC107818607, LOC107818626, LOC107818715, LOC107818774, LOC107818844, LOC107819057, LOC107819082, LOC107819097,
LOC107819146, LOC107819159, LOC107819211, LOC107819238, LOC107819259, LOC107819308, LOC107819478, LOC107819639, LOC107819695, LOC107819696, LOC107819718, LOC107819785, LOC107819872, LOC107819979, LOC107820096, LOC107820100, LOC107820110, LOC107820117, LOC107820163, LOC107820294, LOC107820400, LOC107820401, LOC107820450, LOC107820597, LOC107820656,
LOC107820659, LOC107820736, LOC107820843, LOC107820848, LOC107820916, LOC107821087, LOC107821123, LOC107821179, LOC107821265, LOC107821340, LOC107821539, LOC107821610, LOC107821766, LOC107821838, LOC107821841, LOC107822067, LOC107822180, LOC107822343, LOC107822436, LOC107822755, LOC107822827, LOC107822856, LOC107822932, LOC107822957, LOC107823125,
LOC107823257, LOC107823272, LOC107823389, LOC107823428, LOC107823487, LOC107823519, LOC107823593, LOC107823637, LOC107823775, LOC107823819, LOC107823849, LOC107823901, LOC107823953, LOC107823981, LOC107824103, LOC107824196, LOC107824205, LOC107824331, LOC107824332, LOC107824339, LOC107824571, LOC107824640, LOC107824651, LOC107824722, LOC107824723,
LOC107824952, LOC107825053, LOC107825065, LOC107825222, LOC107825224, LOC107825321, LOC107825446, LOC107825456, LOC107825460, LOC107825467, LOC107825816, LOC107825908, LOC107826078, LOC107826098, LOC107826446, LOC107826513, LOC107826552, LOC107826617, LOC107826786, LOC107826788, LOC107826846, LOC107827201, LOC107827286, LOC107827342, LOC107827395,
LOC107827397, LOC107827413, LOC107827514, LOC107827598, LOC107827606, LOC107827657, LOC107827692, LOC107827872, LOC107827899, LOC107828028, LOC107828089, LOC107828109, LOC107828144, LOC107828317, LOC107828417, LOC107828421, LOC107828448, LOC107828529, LOC107828674, LOC107828794, LOC107828893, LOC107828958, LOC107829035, LOC107829069, LOC107829156,
LOC107829242, LOC107829298, LOC107829331, LOC107829395, LOC107829442, LOC107829497, LOC107829593, LOC107829640, LOC107829835, LOC107829887, LOC107829889, LOC107829912, LOC107829947, LOC107829965, LOC107829971, LOC107830014, LOC107830253, LOC107830338, LOC107830348, LOC107830380, LOC107830532, LOC107830558, LOC107830614, LOC107830637, LOC107830852,
LOC107830896, LOC107830958, LOC107830966, LOC107831038, LOC107831141, LOC107831163, LOC107831165, LOC107831229, LOC107831265, LOC107831342, LOC107831397, LOC107831403, LOC107831444, LOC107831526, LOC107831572, LOC107831657, LOC107831770, LOC107831793, LOC107831957, LOC107831966, LOC107831983, LOC107832042, LOC107832171, LOC107832192, LOC107832254,
LOC107832257, LOC107832298, LOC107832450, LOC107832647, TRNAA-AGC, TRNAD-GUC, TRNAE-CUC, TRNAG-GCC, TRNAG-UCC, TRNAI-AAU, TRNAK-CUU, TRNAK-UUU, TRNAM-CAU, TRNAN-GUU, TRNAR-UCU, TRNAS-UGA, TRNAT-CGU, TRNAV-AAC, TRNAV-CAC, TRNAV-UAC

Regulon: LOC107816163 targets
